One subsystem of Path2Models BMID000000141993, a genome-scale metabolic model of Rhodococcus opacus (strain B4): 17 reactions and 79 genes.
The model assigns no subsystems; reactions are grouped by the KEGG pathway of their KEGG reaction, so a group may be only a fragment of its pathway. Arrows are two-way because the pipeline did not curate directions.

- H(+) + L-glutamine zwitterion + ADP + phosphate <-> NH4(+) + ATP + L-glutamate in the intracellular. L-Glutamate:ammonia ligase (ADP-forming) (EC 6.3.1.2), encoded by ROP_08840 or ROP_08930 or ROP_14190 or ROP_25430 or ROP_30240 or ROP_36750 or ROP_68270 or MetaCyc_GH0Q_889_MONOMER or MetaCyc_GH0Q_898_MONOMER or MetaCyc_GH0Q_1439_MONOMER or MetaCyc_GH0Q_2569_MONOMER or MetaCyc_GH0Q_3050_MONOMER or MetaCyc_GH0Q_3700_MONOMER.
- H(+) + 2-oxoglutarate + L-glutamine zwitterion + NADPH <-> NADP(+) + 2 L-glutamate in the intracellular. L-Glutamate:NADP+ oxidoreductase (transaminating) (EC 1.4.1.13), encoded by ROP_07340 or ROP_07350 or ROP_14700 or ROP_35350 or ROP_35360 or ROP_04820 or ROP_11070 or ROP_11170 or ROP_28320 or ROP_28450 or ROP_30130 or ROP_47410 or ROP_53310 or ROP_08660 or ROP_50720 or MetaCyc_GH0Q_1490_MONOMER or MetaCyc_GH0Q_739_MONOMER or MetaCyc_GH0Q_740_MONOMER or MetaCyc_GH0Q_3560_MONOMER or MetaCyc_GH0Q_3561_MONOMER.
- H(+) + NADH(2-) + 2-oxoglutarate + L-glutamine zwitterion <-> NAD(+) + 2 L-glutamate in the intracellular. L-glutamate:NAD+ oxidoreductase (transaminating) (EC 1.4.1.14), encoded by ROP_07340 or ROP_07350 or ROP_14700 or ROP_35350 or ROP_35360 or ROP_04820 or ROP_11070 or ROP_11170 or ROP_28320 or ROP_28450 or ROP_30130 or ROP_47410 or ROP_53310 or ROP_08660 or ROP_50720 or MetaCyc_GH0Q_1490_MONOMER.
- H2O + NAD(+) + L-glutamate <-> H(+) + NADH(2-) + NH4(+) + 2-oxoglutarate in the intracellular. L-glutamate:NAD+ oxidoreductase (deaminating) (EC 1.4.1.2, 1.4.1.3, 1.4.1.4), encoded by ROP_11070 or ROP_47410 or ROP_04820 or ROP_28450 or ROP_30130 or ROP_53310 or ROP_11170 or ROP_07340 or ROP_07350 or ROP_14700 or ROP_28320 or ROP_35350 or ROP_35360 or MetaCyc_GH0Q_481_MONOMER or MetaCyc_GH0Q_2871_MONOMER or MetaCyc_GH0Q_2973_MONOMER or MetaCyc_GH0Q_2974_MONOMER or MetaCyc_GH0Q_3039_MONOMER or MetaCyc_GH0Q_5374_MONOMER or MetaCyc_GH0Q_1118_MONOMER or MetaCyc_GH0Q_2784_MONOMER or MetaCyc_GH0Q_3290_MONOMER or MetaCyc_GH0Q_4426_MONOMER or MetaCyc_GH0Q_4779_MONOMER or MetaCyc_GH0Q_5715_MONOMER.
- H2O + NADP(+) + L-glutamate <-> H(+) + NH4(+) + 2-oxoglutarate + NADPH in the intracellular. L-Glutamate:NADP+ oxidoreductase (deaminating) (EC 1.4.1.13, 1.4.1.2, 1.4.1.3, 1.4.1.4), encoded by ROP_04820 or ROP_28450 or ROP_30130 or ROP_53310 or ROP_11170 or ROP_07340 or ROP_07350 or ROP_11070 or ROP_14700 or ROP_28320 or ROP_35350 or ROP_35360 or ROP_47410 or MetaCyc_GH0Q_481_MONOMER or MetaCyc_GH0Q_1490_MONOMER or MetaCyc_GH0Q_2871_MONOMER or MetaCyc_GH0Q_2973_MONOMER or MetaCyc_GH0Q_2974_MONOMER or MetaCyc_GH0Q_3039_MONOMER or MetaCyc_GH0Q_5374_MONOMER or MetaCyc_GH0Q_739_MONOMER or MetaCyc_GH0Q_740_MONOMER or MetaCyc_GH0Q_1129_MONOMER or MetaCyc_GH0Q_3560_MONOMER or MetaCyc_GH0Q_3561_MONOMER.
- 2 H(+) + 2 reduced ferredoxin + 2-oxoglutarate + L-glutamine zwitterion <-> 2 oxidized ferredoxin + 2 L-glutamate in the intracellular. L-glutamate:ferredoxin oxidoreductase (transaminating) (EC 1.4.7.1), encoded by MetaCyc_GH0Q_1490_MONOMER.
- nitrite + 2 oxidized ferredoxin + H2O <-> 2 reduced ferredoxin + nitrate in the intracellular. nitrite:ferredoxin oxidoreductase (EC 1.7.7.2), encoded by ROP_67180 or ROP_67190 or ROP_67200 or ROP_67210 or MetaCyc_GH0Q_6767_MONOMER.
- 7 H(+) + nitrite + 6 reduced ferredoxin <-> NH4(+) + 6 oxidized ferredoxin + 2 H2O in the intracellular. Ammonia:ferredoxin oxidoreductase (EC 1.7.7.1), encoded by ROP_06000 or ROP_06010 or ROP_42780 or ROP_64270 or ROP_64280.
- formamide + H2O <-> NH4(+) + formate in the intracellular. Formamide amidohydrolase (EC 3.5.1.49), encoded by ROP_18430.
- 5 H(+) + 3 NADH(2-) + nitrite <-> NH4(+) + 2 H2O + 3 NAD(+) in the intracellular. NIRBD-RXN.c (EC 1.6.6.-, 1.7.1.4), encoded by ROP_06000 or ROP_06010 or ROP_42780 or ROP_64270 or ROP_64280.
- H(+) + NADH(2-) + nitrate <-> nitrite + H2O + NAD(+) in the intracellular. nitrite:NAD+ oxidoreductase (EC 1.17.3.2, 1.7.1.1, 1.7.1.2), encoded by ROP_67180 or ROP_67190 or ROP_67200 or ROP_67210 or MetaCyc_GH0Q_6767_MONOMER.
- nitrite + H2O + an oxidized electron acceptor <-> nitrate + AH2 in the intracellular. nitrite:acceptor oxidoreductase (EC 1.7.99.4), encoded by ROP_67180 or ROP_67190 or ROP_67200 or ROP_67210 or MetaCyc_GH0Q_6767_MONOMER or MetaCyc_GH0Q_3484_MONOMER or MetaCyc_GH0Q_6768_MONOMER or MetaCyc_GH0Q_6769_MONOMER or MetaCyc_GH0Q_6770_MONOMER or MetaCyc_GH0Q_6771_MONOMER.
- H(+) + nitrate + NADPH <-> nitrite + H2O + NADP(+) in the intracellular. nitrite:NADP+ oxidoreductase (EC 1.7.1.1, 1.7.1.2, 1.7.1.3), encoded by ROP_67180 or ROP_67190 or ROP_67200 or ROP_67210 or MetaCyc_GH0Q_6767_MONOMER.
- 5 H(+) + nitrite + 3 NADPH <-> NH4(+) + 2 H2O + 3 NADP(+) in the intracellular. Nitrite reductase (NAD(P)H) (EC 1.7.1.4), encoded by ROP_06000 or ROP_06010 or ROP_42780 or ROP_64270 or ROP_64280 or MetaCyc_GH0Q_599_MONOMER or MetaCyc_GH0Q_600_MONOMER or MetaCyc_GH0Q_6473_MONOMER or MetaCyc_GH0Q_6474_MONOMER.
- 6 H(+) + nitrite + 6 ferrocytochrome c <-> NH4(+) + 2 H2O + 6 ferricytochrome c in the intracellular. ammonia:ferricytochrome-c oxidoreductase (EC 1.7.2.2), encoded by ROP_06000 or ROP_06010 or ROP_42780 or ROP_64270 or ROP_64280.
- H(+) + nitrite + H2O + flavin mononucleotide + acetaldehyde <-> FMNH2 + nitroethane + dioxygen in the intracellular. ethylnitronate:oxygen 2-oxidoreductase (nitrite-forming) (EC 1.13.12.16), encoded by ROP_05610 or ROP_09970 or ROP_26200 or ROP_38230 or ROP_38250.
- H(+) + bicarbonate <-> CO(2) + H2O in the intracellular. carbonate hydro-lyase (carbon-dioxide-forming) (EC 1.6.5.4, 4.2.1.1), encoded by ROP_00950 or ROP_43660 or ROP_51410 or ROP_64600 or MetaCyc_GH0Q_95_MONOMER or MetaCyc_GH0Q_4404_MONOMER or MetaCyc_GH0Q_5184_MONOMER or MetaCyc_GH0Q_7591_MONOMER.

Genes: ROP_07340, ROP_07350, ROP_14700, ROP_35350, ROP_35360, ROP_04820, ROP_11070, ROP_11170, ROP_28320, ROP_28450, ROP_30130, ROP_47410, ROP_53310, ROP_08660, ROP_50720, MetaCyc_GH0Q_1490_MONOMER, MetaCyc_GH0Q_739_MONOMER, MetaCyc_GH0Q_740_MONOMER, MetaCyc_GH0Q_3560_MONOMER, MetaCyc_GH0Q_3561_MONOMER, MetaCyc_GH0Q_481_MONOMER, MetaCyc_GH0Q_2871_MONOMER, MetaCyc_GH0Q_2973_MONOMER, MetaCyc_GH0Q_2974_MONOMER, MetaCyc_GH0Q_3039_MONOMER, MetaCyc_GH0Q_5374_MONOMER, MetaCyc_GH0Q_1118_MONOMER, MetaCyc_GH0Q_2784_MONOMER, MetaCyc_GH0Q_3290_MONOMER, MetaCyc_GH0Q_4426_MONOMER, MetaCyc_GH0Q_4779_MONOMER, MetaCyc_GH0Q_5715_MONOMER, MetaCyc_GH0Q_1129_MONOMER, ROP_08840, ROP_08930, ROP_14190, ROP_25430, ROP_30240, ROP_36750, ROP_68270, MetaCyc_GH0Q_889_MONOMER, MetaCyc_GH0Q_898_MONOMER, MetaCyc_GH0Q_1439_MONOMER, MetaCyc_GH0Q_2569_MONOMER, MetaCyc_GH0Q_3050_MONOMER, MetaCyc_GH0Q_3700_MONOMER, ROP_18430, ROP_67180, ROP_67190, ROP_67200, ROP_67210, MetaCyc_GH0Q_6767_MONOMER, MetaCyc_GH0Q_3484_MONOMER, MetaCyc_GH0Q_6768_MONOMER, MetaCyc_GH0Q_6769_MONOMER, MetaCyc_GH0Q_6770_MONOMER, MetaCyc_GH0Q_6771_MONOMER, ROP_05610, ROP_09970, ROP_26200, ROP_38230, ROP_38250, ROP_06000, ROP_06010, ROP_42780, ROP_64270, ROP_64280, MetaCyc_GH0Q_599_MONOMER, MetaCyc_GH0Q_600_MONOMER, MetaCyc_GH0Q_6473_MONOMER, MetaCyc_GH0Q_6474_MONOMER, ROP_00950, ROP_43660, ROP_51410, ROP_64600, MetaCyc_GH0Q_95_MONOMER, MetaCyc_GH0Q_4404_MONOMER, MetaCyc_GH0Q_5184_MONOMER, MetaCyc_GH0Q_7591_MONOMER

Subsystem: Nitrogen metabolism